Riboflavin metabolism - Eikenella corrodens
KEGG pathway ecor00740
Organism: Eikenella corrodens (Prokaryotes > Bacteria > Betaproteobacteria > Eikenella)
Derived from the reference map by orthology, which does not show that the pathway is active here.
Class: Metabolism > Metabolism of cofactors and vitamins

Riboflavin biosynthesis, plants and bacteria, GTP => riboflavin/FMN/FAD (module M00125, partly present):
Step 1: GTP => 2,5-Diamino-6-(5-phospho-D-ribosylamino)pyrimidin-4(3H)-one. GTP + 4 H2O <=> Formate + 2,5-Diamino-6-(5-phospho-D-ribosylamino)pyrimidin-4(3H)-one + 2 Orthophosphate (R00425, EC 3.5.4.25). Catalysed by GTP cyclohydrolase II: ribA (SAMEA4412678_2078); 3,4-dihydroxy 2-butanone 4-phosphate synthase / GTP cyclohydrolase II: ribBA (SAMEA4412678_1611).
Step 2: 2,5-Diamino-6-(5-phospho-D-ribosylamino)pyrimidin-4(3H)-one => 5-Amino-6-(5'-phosphoribosylamino)uracil. 2,5-Diamino-6-(5-phospho-D-ribosylamino)pyrimidin-4(3H)-one + H2O <=> 5-Amino-6-(5'-phosphoribosylamino)uracil + Ammonia (R03459, EC 3.5.4.26). Catalysed by diaminohydroxyphosphoribosylaminopyrimidine deaminase / 5-amino-6-(5-phosphoribosylamino)uracil reductase: ribD (SAMEA4412678_2062).
Step 3: 5-Amino-6-(5'-phosphoribosylamino)uracil => 5-Amino-6-(5'-phospho-D-ribitylamino)uracil. 5-Amino-6-(5'-phospho-D-ribitylamino)uracil + NADP+ <=> 5-Amino-6-(5'-phosphoribosylamino)uracil + NADPH + H+ (R03458, EC 1.1.1.193). Catalysed by diaminohydroxyphosphoribosylaminopyrimidine deaminase / 5-amino-6-(5-phosphoribosylamino)uracil reductase: ribD.
Step 4: 5-Amino-6-(5'-phospho-D-ribitylamino)uracil => 5-Amino-6-(1-D-ribitylamino)uracil. Reaction R07280. No gene is listed for this step.
Step 5: New starting compound: D-Ribulose 5-phosphate => L-3,4-Dihydroxybutan-2-one 4-phosphate. D-Ribulose 5-phosphate <=> L-3,4-Dihydroxybutan-2-one 4-phosphate + Formate (R07281, EC 4.1.99.12). Catalysed by 3,4-dihydroxy 2-butanone 4-phosphate synthase / GTP cyclohydrolase II: ribBA.
Step 6: 5-Amino-6-(1-D-ribitylamino)uracil + L-3,4-Dihydroxybutan-2-one 4-phosphate => 6,7-Dimethyl-8-(D-ribityl)lumazine. 5-Amino-6-(1-D-ribitylamino)uracil + L-3,4-Dihydroxybutan-2-one 4-phosphate <=> 6,7-Dimethyl-8-(D-ribityl)lumazine + 2 H2O + Orthophosphate (R04457, EC 2.5.1.78). Catalysed by 6,7-dimethyl-8-ribityllumazine synthase: ribH (SAMEA4412678_1821).
Step 7: 6,7-Dimethyl-8-(D-ribityl)lumazine => Riboflavin. 2 6,7-Dimethyl-8-(D-ribityl)lumazine <=> Riboflavin + 5-Amino-6-(1-D-ribitylamino)uracil (R00066, EC 2.5.1.9). Catalysed by riboflavin synthase: ribE (SAMEA4412678_1154).
Step 8: Riboflavin => FMN. ATP + Riboflavin <=> ADP + FMN (R00549, EC 2.7.1.26). Catalysed by riboflavin kinase / FMN adenylyltransferase: ribF (SAMEA4412678_1282).
Step 9: FMN => FAD. ATP + FMN <=> Diphosphate + FAD (R00161, EC 2.7.7.2). Catalysed by riboflavin kinase / FMN adenylyltransferase: ribF.

Further reactions:
Dimethylallyl phosphate + Reduced FMN => Prenylated FMNH2. Dimethylallyl phosphate + Reduced FMN <=> Prenylated FMNH2 + Orthophosphate (R11225, EC 2.5.1.129). Catalysed by flavin prenyltransferase: bsdB_2 (SAMEA4412678_0327), bsdB_1 (SAMEA4412678_0126).
FMN => Reduced FMN. Reduced FMN + NADP+ <=> FMN + NADPH + H+ (R05706, EC 1.5.1.38). Catalysed by FMN reductase (NADPH): frp (SAMEA4412678_0356).
Dimethylallyl diphosphate => Dimethylallyl phosphate. Dimethylallyl diphosphate + H2O <=> Dimethylallyl phosphate + Orthophosphate (R12896, EC 3.6.1.-). Catalysed by ADP-ribose diphosphatase: nudF (SAMEA4412678_2162).
Prenol => Dimethylallyl phosphate. Prenol + ATP <=> Dimethylallyl phosphate + ADP (R12897, EC 2.7.1.-). Catalysed by hydroxyethylthiazole kinase: thiM (SAMEA4412678_2153).
